One subsystem of EMBL GEMs Halodesulfovibrio aestuarii DSM 10141, a genome-scale metabolic model of Halodesulfovibrio aestuarii DSM 10141: 24 reactions and 13 genes.
The model file names no subsystems; reactions are grouped by the subsystem or pathway that their identifiers have in BiGG, VMH, KEGG or MetaCyc, so a group may be only a fragment of its pathway.

1. Calcium / sodium antiporter (1:1)
   Calcium [cytosol] + Sodium [periplasm] ⇌ Sodium [cytosol] + Calcium [periplasm]
   Genes: WP_027361208.1

2. Cadmium (+2) transport in via permease (no H+)
   Cadmium [periplasm] → Cadmium [cytosol]
   Genes: WP_019999904.1

3. Chloride transport out via proton antiport (2:1) (periplasm)
   H+ [cytosol] + 2 Chloride [periplasm] → 2 Chloride [cytosol] + H+ [periplasm]
   Genes: WP_020000972.1

4. Cobalt transport in via permease (no H+)
   Co2+ [periplasm] → Co2+ [cytosol]
   Genes: WP_019999904.1

5. Copper transport in via permease (no H+)
   Cu2+ [periplasm] → Cu2+ [cytosol]
   Genes: WP_019999904.1

6. Enterochelin Esterase, EC 3.1.1
   Enterochelin + 3 H2O → 3 2,3-dihydroxybenzoylserine + 3 H+  (cytosol)

7. FMNH2-dependent monooxygenase (butanesulfonate), EC 1.14.14.5
   Butanesulfonate + Reduced FMN + O2 → Butanal + FMN + H+ + H2O + Sulfite  (cytosol)

8. Iron (II) transport via ABC system (periplasm)
   ATP [cytosol] + H2O [cytosol] + Fe2+ [periplasm] → ADP [cytosol] + Fe2+ [cytosol] + H+ [cytosol] + Phosphate [cytosol]
   Genes: WP_027361261.1 or WP_081662875.1

9. Iron (+2) transport in via permease (no H+)
   Fe2+ [periplasm] → Fe2+ [cytosol]
   Genes: WP_019999904.1

10. Iron (III) transport via ABC system (periplasm to cytoplasm), EC 3.6.3.30
   ATP [cytosol] + H2O [cytosol] + Fe3+ [periplasm] → ADP [cytosol] + Fe3+ [cytosol] + H+ [cytosol] + Phosphate [cytosol]

11. Magnesium (Mg+2) ABC transporter (ubtake, periplasm), EC 3.6.3.2
   ATP [cytosol] + H2O [cytosol] + Magnesium [periplasm] → ADP [cytosol] + H+ [cytosol] + Magnesium [cytosol] + Phosphate [cytosol]
   Genes: WP_020002101.1

12. Manganese transport in via permease (no H+)
   Mn2+ [periplasm] → Mn2+ [cytosol]
   Genes: WP_019999904.1

13. Molybdate transport via ABC system (periplasm), EC 3.6.3.29
   ATP [cytosol] + H2O [cytosol] + Molybdate [periplasm] → ADP [cytosol] + H+ [cytosol] + Molybdate [cytosol] + Phosphate [cytosol]

14. Sodium transport out via proton antiport (cytoplasm to periplasm)
   Sodium [cytosol] + H+ [periplasm] → H+ [cytosol] + Sodium [periplasm]
   Genes: WP_020002161.1

15. Ammonia reversible transport (periplasm)
   Ammonium [periplasm] ⇌ Ammonium [cytosol]
   Genes: none (spontaneous)

16. Salmochelin S4 Fe III transport via ABC system periplasm
   ATP [cytosol] + H2O [cytosol] + Salmochelin-S4-Fe-III [periplasm] → ADP [cytosol] + H+ [cytosol] + Phosphate [cytosol] + Salmochelin-S4-Fe-III [cytosol]

17. Salmochelin S4 Fe III reduction Fe III unloading
   Reduced riboflavin + 2 Salmochelin-S4-Fe-III → 2 Fe2+ + 2 H+ + Riboflavin + 2 Salmochelin-S4  (cytosol)

18. Salmochelin S4 transport secretion periplasm
   H+ [periplasm] + Salmochelin-S4 [periplasm] → H+ [cytosol] + Salmochelin-S4 [extracellular space]

19. Sulfate transport in via proton symport (periplasm to cytoplasm)
   H+ [periplasm] + Sulfate [periplasm] → H+ [cytosol] + Sulfate [cytosol]

20. Potassium transport in via proton symport (periplasm)
   H+ [periplasm] + Potassium [periplasm] → H+ [cytosol] + Potassium [cytosol]
   Genes: WP_020001766.1 or WP_034603445.1

21. Potassium transport out via proton antiport (periplasm)
   Potassium [cytosol] + H+ [periplasm] → H+ [cytosol] + Potassium [periplasm]
   Genes: WP_020002161.1

22. Zinc (Zn+2) ABC transporter, efflux (periplasm), EC 3.6.3.5
   ATP [cytosol] + H2O [cytosol] + Zinc [cytosol] → ADP [cytosol] + H+ [cytosol] + Phosphate [cytosol] + Zinc [periplasm]
   Genes: WP_027361873.1

23. Zinc transport in via permease (no H+)
   Zinc [periplasm] → Zinc [cytosol]
   Genes: WP_019999904.1

24. Zinc (Zn+2) transport via ABC system (periplasm), EC 3.6.3.5
   ATP [cytosol] + H2O [cytosol] + Zinc [periplasm] → ADP [cytosol] + H+ [cytosol] + Phosphate [cytosol] + Zinc [cytosol]
   Genes: WP_020001454.1 and WP_027361139.1 and WP_051176927.1

Subsystem: Inorganic Ion Transport and Metabolism